Pathway: One carbon pool by folate - Paraburkholderia phytofirmans PsJN
KEGG pathway bpy00670
Organism: Paraburkholderia phytofirmans PsJN (Prokaryotes > Bacteria > Betaproteobacteria > Paraburkholderia)
The steps and any description are KEGG's general ones. This genome's genes are matched to them by orthology.
Only part of this genome's gene assignments is listed here.
Class: Metabolism > Metabolism of cofactors and vitamins

[Betaine biosynthesis, choline => betaine (module M00555, complete in this genome)]
1) Choline => Betaine aldehyde. Choline + Acceptor <=> Betaine aldehyde + Reduced acceptor (R01025, EC 1.1.99.1). Catalysed by choline dehydrogenase: Bphyt_5058.
2) Betaine aldehyde => Betaine. Betaine aldehyde + NAD+ + H2O <=> Betaine + NADH + 2 H+ (R02565, EC 1.2.1.8). Catalysed by betaine-aldehyde dehydrogenase: Bphyt_5059. Alternatively: Betaine aldehyde + NADP+ + H2O <=> Betaine + NADPH + 2 H+ (R02566, EC 1.2.1.8). Catalysed by betaine-aldehyde dehydrogenase: Bphyt_5059.

[Methionine degradation (module M00035, partly present)]
1) L-Methionine => S-Adenosyl-L-methionine. Orthophosphate + Diphosphate + S-Adenosyl-L-methionine <=> ATP + L-Methionine + H2O (R00177, EC 2.5.1.6). Catalysed by S-adenosylmethionine synthetase: Bphyt_0351.
2) S-Adenosyl-L-methionine => S-Adenosyl-L-homocysteine. S-Adenosyl-L-methionine + DNA cytosine <=> S-Adenosyl-L-homocysteine + 5-Methylcytosine in DNA (R04858, EC 2.1.1.37). Catalysed by DNA (cytosine-5)-methyltransferase 1: Bphyt_1143, Bphyt_1155.
3) S-Adenosyl-L-homocysteine => L-Homocysteine. S-Adenosyl-L-homocysteine + H2O <=> Adenosine + L-Homocysteine (R00192, EC 3.13.2.1). Catalysed by adenosylhomocysteinase: Bphyt_3758.
4) L-Serine + L-Homocysteine => L-Cystathionine. Reaction R01290.

[Further reactions]
Tetrahydrofolate <=> 5,10-Methylenetetrahydrofolate. 5,10-Methylenetetrahydrofolate + Glycine + H2O <=> Tetrahydrofolate + L-Serine (R00945, EC 2.1.2.1). Catalysed by glycine hydroxymethyltransferase: Bphyt_0271, Bphyt_0765, Bphyt_5063.
5-Methyltetrahydrofolate <=> Tetrahydrofolate. 5-Methyltetrahydrofolate + L-Homocysteine <=> Tetrahydrofolate + L-Methionine (R00946, EC 2.1.1.13). Catalysed by 5-methyltetrahydrofolate--homocysteine methyltransferase: Bphyt_0476, Bphyt_0477.
Tetrahydrofolate <=> 5,10-Methylenetetrahydrofolate. [Protein]-S8-aminomethyldihydrolipoyllysine + Tetrahydrofolate <=> Dihydrolipoylprotein + 5,10-Methylenetetrahydrofolate + Ammonia (R04125, EC 2.1.2.10). Catalysed by glycine cleavage system T protein (aminomethyltransferase): Bphyt_3880.
5,10-Methylenetetrahydrofolate <=> Dihydrofolate. dUMP + 5,10-Methylenetetrahydrofolate <=> Dihydrofolate + dTMP (R02101, EC 2.1.1.45). Catalysed by thymidylate synthase: Bphyt_2954.
Dihydrofolate <=> Tetrahydrofolate. Tetrahydrofolate + NAD+ <=> Dihydrofolate + NADH + H+ (R00936, EC 1.5.1.3). Catalysed by dihydrofolate reductase: Bphyt_2964.
Dihydrofolate <=> Tetrahydrofolate. Tetrahydrofolate + NADP+ <=> Dihydrofolate + NADPH + H+ (R00939, EC 1.5.1.3). Catalysed by dihydrofolate reductase: Bphyt_2964.
5,10-Methenyltetrahydrofolate => Folinic acid. Folinic acid <=> 5,10-Methenyltetrahydrofolate + H2O (R02300, EC 2.1.2.10). Catalysed by glycine cleavage system T protein (aminomethyltransferase): Bphyt_3880.
5,10-Methenyltetrahydrofolate => Tetrahydrofolate. 5'-Phosphoribosylglycinamide + 5,10-Methenyltetrahydrofolate + H2O <=> 5'-Phosphoribosyl-N-formylglycinamide + Tetrahydrofolate (R04326, EC 2.1.2.2). Catalysed by phosphoribosylglycinamide formyltransferase 1: Bphyt_3157.
10-Formyltetrahydrofolate => Tetrahydrofolate. 10-Formyltetrahydrofolate + H2O <=> Formate + Tetrahydrofolate (R00944, EC 3.5.1.10). Catalysed by formyltetrahydrofolate deformylase: Bphyt_0606, Bphyt_5073.
10-Formyltetrahydrofolate <=> Tetrahydrofolate. 10-Formyltetrahydrofolate + 5'-Phosphoribosylglycinamide <=> Tetrahydrofolate + 5'-Phosphoribosyl-N-formylglycinamide (R04325, EC 2.1.2.2). Catalysed by phosphoribosylglycinamide formyltransferase 1: Bphyt_3157.
10-Formyltetrahydrofolate <=> Tetrahydrofolate. 10-Formyltetrahydrofolate + 1-(5'-Phosphoribosyl)-5-amino-4-imidazolecarboxamide <=> Tetrahydrofolate + 1-(5'-Phosphoribosyl)-5-formamido-4-imidazolecarboxamide (R04560, EC 2.1.2.3). Catalysed by phosphoribosylaminoimidazolecarboxamide formyltransferase / IMP cyclohydrolase: Bphyt_3341.
Folate => Tetrahydrofolate. Tetrahydrofolate + 2 NAD+ <=> Folate + 2 NADH + 2 H+ (R00937, EC 1.5.1.3). Catalysed by dihydrofolate reductase: Bphyt_2964.
Folate => Tetrahydrofolate. Tetrahydrofolate + 2 NADP+ <=> Folate + 2 NADPH + 2 H+ (R00940, EC 1.5.1.3). Catalysed by dihydrofolate reductase: Bphyt_2964.
Folate <=> Dihydrofolate. Dihydrofolate + NAD+ <=> Folate + NADH + H+ (R02235, EC 1.5.1.3). Catalysed by dihydrofolate reductase: Bphyt_2964.
Folate <=> Dihydrofolate. Dihydrofolate + NADP+ <=> Folate + NADPH + H+ (R02236, EC 1.5.1.3). Catalysed by dihydrofolate reductase: Bphyt_2964.

[Other genes on the map]
Bphyt_3882: glycine cleavage system P protein (glycine dehydrogenase) [K00281; EC 1.4.4.2]
Bphyt_1642: dihydrolipoyl dehydrogenase [K00382; EC 1.8.1.4]
Bphyt_2589: dihydrolipoyl dehydrogenase [K00382; EC 1.8.1.4]
Bphyt_3881: glycine cleavage system H protein [K02437]

[Modules complete in this genome]
Tetrahydrofolate biosynthesis, GTP => THF (M00126)
Betaine biosynthesis, choline => betaine (M00555)
Glycine cleavage system (M00621)
